Pathway: Peptidoglycan biosynthesis - Planococcus shixiaomingii
KEGG pathway pshx00550
Organism: Planococcus shixiaomingii (Prokaryotes > Bacteria > Bacilli > Planococcus)
Projected from a reference pathway through KEGG orthologs, so not all of it need apply to this organism.
Only part of this genome's gene assignments is listed here.
Class: Metabolism > Glycan biosynthesis and metabolism

## Reactions
  UDP-N-acetyl-alpha-D-glucosamine => UDP-N-acetyl-3-(1-carboxyvinyl)-D-glucosamine. Phosphoenolpyruvate + UDP-N-acetyl-alpha-D-glucosamine <=> UDP-N-acetyl-3-(1-carboxyvinyl)-D-glucosamine + Orthophosphate (R00660, EC 2.5.1.7). Catalysed by UDP-N-acetylglucosamine 1-carboxyvinyltransferase: murA (QWY21_15520), QWY21_15650.
  UDP-N-acetyl-3-(1-carboxyvinyl)-D-glucosamine => UDP-N-acetylmuramate. UDP-N-acetylmuramate + NAD+ <=> UDP-N-acetyl-3-(1-carboxyvinyl)-D-glucosamine + NADH + H+ (R03191, EC 1.3.1.98). Catalysed by UDP-N-acetylmuramate dehydrogenase: murB (QWY21_02510).
  UDP-N-acetylmuramate => UDP-N-acetylmuramoyl-L-alanine. ATP + UDP-N-acetylmuramate + L-Alanine <=> ADP + Orthophosphate + UDP-N-acetylmuramoyl-L-alanine (R03193, EC 6.3.2.8). Catalysed by UDP-N-acetylmuramate--alanine ligase: murC (QWY21_07125).
  UDP-N-acetylmuramoyl-L-alanine => UDP-N-acetylmuramoyl-L-alanyl-D-glutamate. ATP + UDP-N-acetylmuramoyl-L-alanine + D-Glutamate <=> ADP + Orthophosphate + UDP-N-acetylmuramoyl-L-alanyl-D-glutamate (R02783, EC 6.3.2.9). Catalysed by UDP-N-acetylmuramoylalanine--D-glutamate ligase: murD (QWY21_13095).
  UDP-N-acetylmuramoyl-L-alanyl-D-glutamate => UDP-N-acetylmuramoyl-L-alanyl-gamma-D-glutamyl-L-lysine. ATP + UDP-N-acetylmuramoyl-L-alanyl-D-glutamate + L-Lysine <=> ADP + Orthophosphate + UDP-N-acetylmuramoyl-L-alanyl-gamma-D-glutamyl-L-lysine (R02786, EC 6.3.2.7). Catalysed by UDP-N-acetylmuramoyl-L-alanyl-D-glutamate-L-lysine ligase: QWY21_13585.
  UDP-N-acetylmuramoyl-L-alanyl-gamma-D-glutamyl-L-lysine + D-Alanyl-D-alanine => UDPMurNAc(oyl-L-Ala-D-gamma-Glu-L-Lys-D-Ala-D-Ala). ATP + UDP-N-acetylmuramoyl-L-alanyl-gamma-D-glutamyl-L-lysine + D-Alanyl-D-alanine <=> ADP + Orthophosphate + UDPMurNAc(oyl-L-Ala-D-gamma-Glu-L-Lys-D-Ala-D-Ala) (R04573, EC 6.3.2.10). Catalysed by UDP-N-acetylmuramoyl-tripeptide--D-alanyl-D-alanine ligase: murF (QWY21_02725).
  UDPMurNAc(oyl-L-Ala-D-gamma-Glu-L-Lys-D-Ala-D-Ala) + di-trans,poly-cis-Undecaprenyl phosphate => MurAc(oyl-L-Ala-D-gamma-Glu-L-Lys-D-Ala-D-Ala)-diphospho-undecaprenol. UDPMurNAc(oyl-L-Ala-D-gamma-Glu-L-Lys-D-Ala-D-Ala) + di-trans,poly-cis-Undecaprenyl phosphate <=> UMP + MurAc(oyl-L-Ala-D-gamma-Glu-L-Lys-D-Ala-D-Ala)-diphospho-undecaprenol (R05629, EC 2.7.8.13). Catalysed by phospho-N-acetylmuramoyl-pentapeptide-transferase: mraY (QWY21_13100).
  MurAc(oyl-L-Ala-D-gamma-Glu-L-Lys-D-Ala-D-Ala)-diphospho-undecaprenol => Undecaprenyl-diphospho-N-acetylmuramoyl-(N-acetylglucosamine)-L-alanyl-gamma-D-glutamyl-L-lysyl-D-alanyl-D-alanine. MurAc(oyl-L-Ala-D-gamma-Glu-L-Lys-D-Ala-D-Ala)-diphospho-undecaprenol + UDP-N-acetyl-alpha-D-glucosamine <=> Undecaprenyl-diphospho-N-acetylmuramoyl-(N-acetylglucosamine)-L-alanyl-gamma-D-glutamyl-L-lysyl-D-alanyl-D-alanine + UDP (R05662, EC 2.4.1.227). Catalysed by UDP-N-acetylglucosamine--N-acetylmuramyl-(pentapeptide) pyrophosphoryl-undecaprenol N-acetylglucosamine transferase: QWY21_11455.
  UDP-N-acetylmuramoyl-L-alanyl-D-glutamate => UDP-N-acetylmuramoyl-L-alanyl-gamma-D-glutamyl-meso-2,6-diaminopimelate. ATP + UDP-N-acetylmuramoyl-L-alanyl-D-glutamate + meso-2,6-Diaminoheptanedioate <=> ADP + Orthophosphate + UDP-N-acetylmuramoyl-L-alanyl-gamma-D-glutamyl-meso-2,6-diaminopimelate (R02788, EC 6.3.2.13). Catalysed by UDP-N-acetylmuramoyl-L-alanyl-D-glutamate--2,6-diaminopimelate ligase: QWY21_02155, QWY21_10080.
  UDP-N-acetylmuramoyl-L-alanyl-gamma-D-glutamyl-meso-2,6-diaminopimelate + D-Alanyl-D-alanine => UDP-N-acetylmuramoyl-L-alanyl-D-glutamyl-6-carboxy-L-lysyl-D-alanyl-D-alanine. ATP + UDP-N-acetylmuramoyl-L-alanyl-gamma-D-glutamyl-meso-2,6-diaminopimelate + D-Alanyl-D-alanine <=> ADP + Orthophosphate + UDP-N-acetylmuramoyl-L-alanyl-D-glutamyl-6-carboxy-L-lysyl-D-alanyl-D-alanine (R04617, EC 6.3.2.10). Catalysed by UDP-N-acetylmuramoyl-tripeptide--D-alanyl-D-alanine ligase: murF.
  UDP-N-acetylmuramoyl-L-alanyl-D-glutamyl-6-carboxy-L-lysyl-D-alanyl-D-alanine + di-trans,poly-cis-Undecaprenyl phosphate => Undecaprenyl-diphospho-N-acetylmuramoyl-L-alanyl-D-glutamyl-meso-2,6-diaminopimeloyl-D-alanyl-D-alanine. UDP-N-acetylmuramoyl-L-alanyl-D-glutamyl-6-carboxy-L-lysyl-D-alanyl-D-alanine + di-trans,poly-cis-Undecaprenyl phosphate <=> UMP + Undecaprenyl-diphospho-N-acetylmuramoyl-L-alanyl-D-glutamyl-meso-2,6-diaminopimeloyl-D-alanyl-D-alanine (R05630, EC 2.7.8.13). Catalysed by phospho-N-acetylmuramoyl-pentapeptide-transferase: mraY.
  Undecaprenyl-diphospho-N-acetylmuramoyl-L-alanyl-D-glutamyl-meso-2,6-diaminopimeloyl-D-alanyl-D-alanine => Undecaprenyl-diphospho-N-acetylmuramoyl-(N-acetylglucosamine)-L-alanyl-D-glutamyl-meso-2,6-diaminopimeloyl-D-alanyl-D-alanine. Undecaprenyl-diphospho-N-acetylmuramoyl-L-alanyl-D-glutamyl-meso-2,6-diaminopimeloyl-D-alanyl-D-alanine + UDP-N-acetyl-alpha-D-glucosamine <=> Undecaprenyl-diphospho-N-acetylmuramoyl-(N-acetylglucosamine)-L-alanyl-D-glutamyl-meso-2,6-diaminopimeloyl-D-alanyl-D-alanine + UDP (R05032, EC 2.4.1.227). Catalysed by UDP-N-acetylglucosamine--N-acetylmuramyl-(pentapeptide) pyrophosphoryl-undecaprenol N-acetylglucosamine transferase: QWY21_11455.
  UDP-N-acetyl-3-(1-carboxyvinyl)-D-glucosamine => UDP-N-acetylmuramate. UDP-N-acetylmuramate + NADP+ <=> UDP-N-acetyl-3-(1-carboxyvinyl)-D-glucosamine + NADPH + H+ (R03192, EC 1.3.1.98). Catalysed by UDP-N-acetylmuramate dehydrogenase: murB.
  D-Alanine <=> D-Alanyl-D-alanine. ATP + 2 D-Alanine <=> ADP + Orthophosphate + D-Alanyl-D-alanine (R01150, EC 6.3.2.4). Catalysed by D-alanine-D-alanine ligase: QWY21_02720.
  di-trans,poly-cis-Undecaprenol => di-trans,poly-cis-Undecaprenyl phosphate. ATP + di-trans,poly-cis-Undecaprenol <=> ADP + di-trans,poly-cis-Undecaprenyl phosphate (R05626, EC 2.7.1.66). Catalysed by undecaprenol kinase: QWY21_08320.
  trans,trans-Farnesyl diphosphate => di-trans,poly-cis-Undecaprenyl diphosphate. trans,trans-Farnesyl diphosphate + 8 Isopentenyl diphosphate <=> di-trans,poly-cis-Undecaprenyl diphosphate + 8 Diphosphate (R06447, EC 2.5.1.31). Catalysed by undecaprenyl diphosphate synthase: QWY21_12655.
  di-trans,poly-cis-Undecaprenyl diphosphate => di-trans,poly-cis-Undecaprenyl phosphate. di-trans,poly-cis-Undecaprenyl diphosphate + H2O <=> di-trans,poly-cis-Undecaprenyl phosphate + Orthophosphate (R05627, EC 3.6.1.27). Catalysed by undecaprenyl-diphosphatase: QWY21_04940, QWY21_09150.

## Other genes on the map
  QWY21_13275: FtsW/RodA/SpoVE family cell cycle protein [K03588; EC 2.4.99.28]
  QWY21_11740: PBP1A family penicillin-binding protein [K05366; EC 2.4.99.28, 3.4.16.4]
  QWY21_02710: FtsW/RodA/SpoVE family cell cycle protein [K05837; EC 2.4.99.28]
  QWY21_00065: D-alanyl-D-alanine carboxypeptidase family protein [K07258; EC 3.4.16.4]
  dacB (QWY21_16775): (GenBank) D-alanyl-D-alanine carboxypeptidase/D-alanyl-D-alanine-endopeptidase [K07259; EC 3.4.16.4, 3.4.21.-]
  QWY21_02635: D-alanyl-D-alanine carboxypeptidase family protein [K07260; EC 3.4.17.14]
  QWY21_14595: D-alanyl-D-alanine carboxypeptidase family protein [K07260; EC 3.4.17.14]
